# Chromatin organisation > post-translational histone modification > histone lysine methylation > class-I histone methyltransferase activities > PRC2 histone methylation complex > associated protein factors

Organism: Oropetium thomaeum
Source: MapMan bin assignment (PLAZA 5.0)

Chromatin organisation > post-translational histone modification > histone lysine methylation > class-I histone methyltransferase activities > PRC2 histone methylation complex > associated protein factors > PRC2-recruiting factor (TRB) (4):
Ot_Chr3_g07182 Ot_Chr4_gn35532 Ot_Chr3_g22912 Ot_Chr3_g11876

Chromatin organisation > post-translational histone modification > histone lysine methylation > class-I histone methyltransferase activities > PRC2 histone methylation complex > associated protein factors > PRC2-VRN-interacting factor (VIN3/VEL) (5):
Ot_Chr5_gn36136, Ot_Chr1_g14366, Ot_Chr10_g24129, Ot_Chr2_gn33086, Ot_Chr9_g13981

Chromatin organisation > post-translational histone modification > histone lysine methylation > class-I histone methyltransferase activities > PRC2 histone methylation complex > associated protein factors > chromatin-silencing modulator (BLI) (1):
Ot_Chr3_g13164

Chromatin organisation > post-translational histone modification > histone lysine methylation > class-I histone methyltransferase activities > PRC2 histone methylation complex > associated protein factors > chromatin-silencing modulator (ALP2) (1):
Ot_Chr1_g09259

Chromatin organisation > post-translational histone modification > histone lysine methylation > class-I histone methyltransferase activities > PRC2 histone methylation complex > associated protein factors > histone H3 methylation reader (PWO) (3):
Ot_Chr5_g04074, Ot_Chr3_g23912, Ot_Chr1_g19342

Chromatin organisation > post-translational histone modification > histone lysine methylation > class-I histone methyltransferase activities > PRC2 histone methylation complex > associated protein factors > histone H3 demethylase (ICU11/CP) (2):
Ot_Chr3_g07311, Ot_Chr3_gn33811

Identifier: 12.3.3.2.1.2
Parent bin: Chromatin organisation > post-translational histone modification > histone lysine methylation > class-I histone methyltransferase activities > PRC2 histone methylation complex
Child terms with annotated genes: Chromatin organisation > post-translational histone modification > histone lysine methylation > class-I histone methyltransferase activities > PRC2 histone methylation complex > associated protein factors > PRC2-recruiting factor (TRB) (4); Chromatin organisation > post-translational histone modification > histone lysine methylation > class-I histone methyltransferase activities > PRC2 histone methylation complex > associated protein factors > PRC2-VRN-interacting factor (VIN3/VEL) (5); Chromatin organisation > post-translational histone modification > histone lysine methylation > class-I histone methyltransferase activities > PRC2 histone methylation complex > associated protein factors > chromatin-silencing modulator (BLI) (1); Chromatin organisation > post-translational histone modification > histone lysine methylation > class-I histone methyltransferase activities > PRC2 histone methylation complex > associated protein factors > chromatin-silencing modulator (ALP2) (1); Chromatin organisation > post-translational histone modification > histone lysine methylation > class-I histone methyltransferase activities > PRC2 histone methylation complex > associated protein factors > histone H3 methylation reader (PWO) (3); Chromatin organisation > post-translational histone modification > histone lysine methylation > class-I histone methyltransferase activities > PRC2 histone methylation complex > associated protein factors > histone H3 demethylase (ICU11/CP) (2)
